Organism: Streptomyces variegatus. Proteins placed by automatic annotation (unreviewed entries).

Member: ribonucleoside-diphosphate reductase (EC 1.17.4.1). Genes: UK15_35880 (A0A0M2GCS0), UK15_35885 (A0A0M2GHK1)
  a 2'-deoxyribonucleoside 5'-diphosphate + [thioredoxin]-disulfide + H2O = a ribonucleoside 5'-diphosphate + [thioredoxin]-dithiol [RHEA:23252]

Pathway: DNA replication (genetic information processing) in Streptomyces variegatus.
